Oxidative phosphorylation - Rhopilema esculentum
KEGG pathway res00190
Organism: Rhopilema esculentum (Eukaryotes > Animals > other Eumetazoa > Cnidarians)
Projected from a reference pathway through KEGG orthologs, so not all of it need apply to this organism.
Only part of this genome's gene assignments is listed here.
Class: Metabolism > Energy metabolism

## Reactions
* Succinate + Quinone => Fumarate + Hydroquinone. Quinone + Succinate <=> Hydroquinone + Fumarate (R02164, EC 1.3.5.1). Catalysed by succinate dehydrogenase (ubiquinone) flavoprotein subunit: 135689515; succinate dehydrogenase (ubiquinone) iron-sulfur subunit: 135688279; succinate dehydrogenase (ubiquinone) cytochrome b560 subunit: 135684288; succinate dehydrogenase (ubiquinone) membrane anchor subunit: 135684785.
* Ubiquinone + NADH + H+ => Ubiquinol + NAD+. Ubiquinone + NADH + H+ + 4 H+ <=> Ubiquinol + NAD+ + 4 H+ (R11945, EC 7.1.1.2). Catalysed by NADH-ubiquinone oxidoreductase chain 1: ND1 (33911769); NADH-ubiquinone oxidoreductase chain 2: ND2 (33911776); NADH-ubiquinone oxidoreductase chain 3: ND3 (33911767); NADH-ubiquinone oxidoreductase chain 4: ND4 (33911778); NADH-ubiquinone oxidoreductase chain 4L: ND4L (33911768); NADH-ubiquinone oxidoreductase chain 5: ND5 (33911777); NADH-ubiquinone oxidoreductase chain 6: ND6 (33911773); NADH dehydrogenase (ubiquinone) Fe-S protein 1: 135682211; NADH dehydrogenase (ubiquinone) Fe-S protein 2: 135684628, 135684944; NADH dehydrogenase (ubiquinone) Fe-S protein 3: 135691331; NADH dehydrogenase (ubiquinone) Fe-S protein 7: 135687223; NADH dehydrogenase (ubiquinone) Fe-S protein 8: 135683484; NADH dehydrogenase (ubiquinone) flavoprotein 1: 135689530; NADH dehydrogenase (ubiquinone) flavoprotein 2: 135690587.
* Ubiquinone + Succinate <=> Ubiquinol + Fumarate (R13223, EC 1.3.5.1). Catalysed by succinate dehydrogenase (ubiquinone) flavoprotein subunit: 135689515; succinate dehydrogenase (ubiquinone) iron-sulfur subunit: 135688279.

## Other genes on the map
* 135690575: uncharacterized protein LOC135690575 [K00411; EC 7.1.1.8]
* CYTB (33911771): ubiquinol-cytochrome c reductase cytochrome b subunit [K00412]
* 135691117: ubiquinol-cytochrome c reductase cytochrome c1 subunit [K00413]
* 135691610: ubiquinol-cytochrome c reductase core subunit 2 [K00415]
* ATP6 (33911762): F-type H+-transporting ATPase subunit a [K02126]
* 135695462: F-type H+-transporting ATPase subunit b [K02127]
* 135682856: F-type H+-transporting ATPase subunit c [K02128]
* 135687323: F-type H+-transporting ATPase subunit alpha [K02132]
* 135681897: ATP synthase subunit beta, mitochondrial [K02133; EC 7.1.2.2]
* 135694596: F-type H+-transporting ATPase subunit delta [K02134]
* 135692550: F-type H+-transporting ATPase subunit gamma [K02136]
* 135685331: F-type H+-transporting ATPase subunit O [K02137]
* 135692222: F-type H+-transporting ATPase subunit d [K02138]
* 135684251: F-type H+-transporting ATPase subunit g [K02140]
* 135689616: V-type H+-transporting ATPase subunit H [K02144]
* 135684663: V-type proton ATPase catalytic subunit A-like [K02145; EC 7.1.2.2]
* 135691114: V-type H+-transporting ATPase subunit d [K02146]
* 135696463: V-type H+-transporting ATPase subunit B [K02147]
* 135696583: V-type H+-transporting ATPase subunit C [K02148]
* 135688503: V-type H+-transporting ATPase subunit D [K02149]
* 135683434: V-type H+-transporting ATPase subunit E [K02150]
* 135682714: V-type H+-transporting ATPase subunit F [K02151]
* 135693402: V-type H+-transporting ATPase subunit G [K02152]
* 135682743: V-type H+-transporting ATPase subunit a [K02154]
* 135686417: V-type H+-transporting ATPase 16kDa proteolipid subunit [K02155]
* COX1 (33911779): cytochrome c oxidase subunit I [K02256; EC 7.1.1.9]
* 135691773: protoheme IX farnesyltransferase, mitochondrial-like [K02257; EC 2.5.1.141]
* 135691842: cytochrome c oxidase assembly protein subunit 11 [K02258]
* 135696221: heme A synthase COX15-like [K02259; EC 1.17.99.9]
* COX3 (33911763): cytochrome c oxidase subunit 3 [K02262]
* 135691219: cytochrome c oxidase subunit 4 [K02263]
* 135687376: cytochrome c oxidase subunit 5a [K02264]
* 135689280: cytochrome c oxidase subunit 5b [K02265]
* 135694870: V-type H+-transporting ATPase 21kDa proteolipid subunit [K03661]
* 135686195: V-type H+-transporting ATPase S1 subunit [K03662]
* 135681414: uncharacterized protein LOC135681414 [K03885; EC 1.6.5.9]
* 135690654: uncharacterized protein LOC135690654 [K03885; EC 1.6.5.9]
* 135691246: LOW QUALITY PROTEIN: probable NADH dehydrogenase [K03885; EC 1.6.5.9]
* 135687235: NADH dehydrogenase (ubiquinone) Fe-S protein 4 [K03937]
* 135691424: NADH dehydrogenase (ubiquinone) Fe-S protein 6 [K03939]
* 135685888: NADH dehydrogenase (ubiquinone) 1 alpha subcomplex subunit 2 [K03946]
* 135689672: cytochrome c oxidase subunit NDUFA4-like [K03948]
* 135686569: NADH dehydrogenase (ubiquinone) 1 alpha subcomplex subunit 5 [K03949]
* 135683191: NADH dehydrogenase (ubiquinone) 1 alpha subcomplex subunit 6 [K03950]
* 135695222: NADH dehydrogenase (ubiquinone) 1 alpha subcomplex subunit 7 [K03951]
* 135681964: NADH dehydrogenase (ubiquinone) 1 alpha subcomplex subunit 8 [K03952]
* 135695542: NADH dehydrogenase (ubiquinone) 1 alpha subcomplex subunit 9 [K03953]
* 135694709: NADH dehydrogenase (ubiquinone) 1 alpha subcomplex subunit 11 [K03956]
* 135681663: NADH dehydrogenase (ubiquinone) 1 beta subcomplex subunit 8 [K03964]
* 135691317: NADH dehydrogenase (ubiquinone) 1 beta subcomplex subunit 9 [K03965]
* 135693751: cytochrome c [K08738]
* 135686505: NADH dehydrogenase (ubiquinone) 1 alpha subcomplex subunit 12 [K11352]
* 135687616: NADH dehydrogenase (ubiquinone) 1 alpha subcomplex subunit 13 [K11353]
* 135689462: uncharacterized protein LOC135689462 [K11726; EC 3.6.1.1]

## Modules complete in this genome
* NADH:ubiquinone oxidoreductase, mitochondria (M00142)
* Succinate dehydrogenase (ubiquinone) (M00148)
* Cytochrome bc1 complex respiratory unit (M00151)
